Organism: Collybiopsis confluens. Proteins placed by automatic annotation (unreviewed entries).

Member: sphingolipid 4-desaturase (EC 1.14.19.17). Genes: D9757_000931 (A0A8H5I0C7)
  an N-acylsphinganine + 2 Fe(II)-[cytochrome b5] + O2 + 2 H(+) = an N-acylsphing-4-enine + 2 Fe(III)-[cytochrome b5] + 2 H2O [RHEA:46544]
Other members. Genes: D9757_014607 (A0A8H5CK90), D9757_010577 (A0A8H5GV73), D9757_000903 (A0A8H5I0K4), D9757_005611 (A0A8H5MBV5), D9757_004589 (A0A8H5MC56)

Pathway: sphingolipid metabolism (lipid metabolism) in Collybiopsis confluens.
